Organism: Brachypodium distachyon
Source: MapMan bin assignment (PLAZA 5.0)

Genes assigned to this bin (1):
- LOC100838804 (pentatricopeptide repeat-containing protein At2g03880, mitochondrial)

MapMan bin: RNA processing > organelle machinery > RNA modification > C-to-U RNA editing > PPR-type RNA editing factor activities > RNA editing factor (REME1)
Identifier: 16.11.3.3.4.23
Parent bin: RNA processing > organelle machinery > RNA modification > C-to-U RNA editing > PPR-type RNA editing factor activities
